L-proline degradation into L-glutamate in Saccharomonospora cyanea NA-134

Class: Amino-acid degradation. Proteins placed by automatic annotation (unreviewed entries).

Sub-pathway: L-glutamate from L-proline
Step 1 of 2: proline dehydrogenase (EC 1.5.5.2). Genes: SaccyDRAFT_0349 (H5XEQ5)
  L-proline + a quinone = (S)-1-pyrroline-5-carboxylate + a quinol + H(+) [RHEA:23784]
Step 2 of 2: L-glutamate gamma-semialdehyde dehydrogenase (EC 1.2.1.88). Genes: SaccyDRAFT_4105 (H5XJB6)
  L-glutamate 5-semialdehyde + NAD(+) + H2O = L-glutamate + NADH + 2 H(+) [RHEA:30235]
